Organism: Arabidopsis thaliana

Ligands in cell-cell communication lists:
AT3G45940: listed by PlantPhoneDB; from STRING
ATBFRUCT1: listed by PlantPhoneDB; from STRING
BGLU15 (Beta-glucosidase 15): listed by PlantPhoneDB; from STRING
BGLU44 (Beta-glucosidase 44): listed by PlantPhoneDB; from STRING
CWINV5 (Beta-fructofuranosidase, insoluble isoenzyme CWINV5): listed by PlantPhoneDB; from STRING
cwINV4: listed by PlantPhoneDB; from STRING
cwINV6: listed by PlantPhoneDB; from STRING

Receptor: AT4G31140